MapMan bin: Protein modification > glycosylation > N-linked glycosylation > dolichol-phosphate biosynthesis
Species: Arabidopsis thaliana
Database: MapMan bin assignment (PLAZA 5.0)
Identifier: 18.1.1.1
Parent bin: Protein modification > glycosylation > N-linked glycosylation
Child terms with annotated genes: Protein modification > glycosylation > N-linked glycosylation > dolichol-phosphate biosynthesis > polyprenol reductase (PPRD) (2); Protein modification > glycosylation > N-linked glycosylation > dolichol-phosphate biosynthesis > dehydro-dolichyl diphosphate synthase (DPS) (5); Protein modification > glycosylation > N-linked glycosylation > dolichol-phosphate biosynthesis > cis-prenyltransferase (LEW1) (1); Protein modification > glycosylation > N-linked glycosylation > dolichol-phosphate biosynthesis > dolichol kinase (DOK) (1)

Protein modification > glycosylation > N-linked glycosylation > dolichol-phosphate biosynthesis > polyprenol reductase (PPRD) (2):
- AT1G72590 (3-oxo-5-alpha-steroid 4-dehydrogenase family protein)
- AT2G16530 (3-oxo-5-alpha-steroid 4-dehydrogenase family protein)

Protein modification > glycosylation > N-linked glycosylation > dolichol-phosphate biosynthesis > dehydro-dolichyl diphosphate synthase (DPS) (5):
cPT6 cPT5 AT5G58784 cPT4 CPT

Protein modification > glycosylation > N-linked glycosylation > dolichol-phosphate biosynthesis > cis-prenyltransferase (LEW1) (1):
- LEW1 (Undecaprenyl pyrophosphate synthetase family protein)

Protein modification > glycosylation > N-linked glycosylation > dolichol-phosphate biosynthesis > dolichol kinase (DOK) (1):
- AT3G45040 (phosphatidate cytidylyltransferase family protein)
